Organism: Oryza sativa ssp. japonica
Source: MapMan bin assignment (PLAZA 5.0)

Genes assigned to this bin (1):
- LOC4337776 (DNA replication complex GINS protein SLD5)

MapMan bin: Cell cycle organisation > DNA replication > initiation > GINS DNA replication fork maintenance complex > component SLD5
Identifier: 13.2.2.5.4
Parent bin: Cell cycle organisation > DNA replication > initiation > GINS DNA replication fork maintenance complex
